MapMan bin: Protein biosynthesis > organelle machinery > plastidial ribosome > large ribosomal subunit proteome > component psPSRP5
Species: Eragrostis curvula
Database: MapMan bin assignment (PLAZA 5.0)
Identifier: 17.7.2.1.32
Parent bin: Protein biosynthesis > organelle machinery > plastidial ribosome > large ribosomal subunit proteome

Genes assigned to this bin (3):
- EJB05_30495
- EJB05_30512
- EJB05_32412
